Pathway: Vitamin B6 metabolism - Serinus canaria (common canary)
KEGG pathway scan00750
Organism: Serinus canaria (common canary) (Eukaryotes > Animals > Birds > Passeriformes)
Genes are placed on KEGG's reference pathway by orthology. The organism may not use every step.
Class: Metabolism > Metabolism of cofactors and vitamins

Reactions:
2-Oxo-3-hydroxy-4-phosphobutanoate <=> O-Phospho-4-hydroxy-L-threonine. O-Phospho-4-hydroxy-L-threonine + 2-Oxoglutarate <=> 2-Oxo-3-hydroxy-4-phosphobutanoate + L-Glutamate (R05085, EC 2.6.1.52). Catalysed by phosphoserine aminotransferase: PSAT1 (103823253).
Pyridoxal => Pyridoxal phosphate. ATP + Pyridoxal <=> ADP + Pyridoxal phosphate (R00174, EC 2.7.1.35). Catalysed by pyridoxine kinase: PDXK (103815891).
Pyridoxal phosphate => Pyridoxal. Pyridoxal phosphate + H2O <=> Pyridoxal + Orthophosphate (R00173, EC 3.1.3.74). Catalysed by pyridoxal phosphatase: PDXP (103813599); pyridoxal phosphate phosphatase PHOSPHO2: PHOSPHO2 (103814419).
Pyridoxal => 4-Pyridoxate. Pyridoxal + Oxygen + H2O <=> 4-Pyridoxate + Hydrogen peroxide (R01709, EC 1.2.3.1). Catalysed by aldehyde oxidase: AOX1 (103814515).
Pyridoxine => Pyridoxine phosphate. ATP + Pyridoxine <=> ADP + Pyridoxine phosphate (R01909, EC 2.7.1.35). Catalysed by pyridoxine kinase: PDXK.
Pyridoxine phosphate => Pyridoxine. Pyridoxine + Orthophosphate <=> Pyridoxine phosphate + H2O (R01911, EC 3.1.3.74). Catalysed by pyridoxal phosphatase: PDXP; pyridoxal phosphate phosphatase PHOSPHO2: PHOSPHO2.
Pyridoxamine => Pyridoxamine phosphate. ATP + Pyridoxamine <=> ADP + Pyridoxamine phosphate (R02493, EC 2.7.1.35). Catalysed by pyridoxine kinase: PDXK.
Pyridoxamine phosphate => Pyridoxamine. Pyridoxamine + Orthophosphate <=> Pyridoxamine phosphate + H2O (R02494, EC 3.1.3.74). Catalysed by pyridoxal phosphatase: PDXP; pyridoxal phosphate phosphatase PHOSPHO2: PHOSPHO2.

Compounds on the reference map, across all species:
Pyridoxal phosphate; L-Glutamine; D-Ribose 5-phosphate; D-Glyceraldehyde 3-phosphate; Succinate semialdehyde; Pyridoxal; Glycolaldehyde; D-Erythrose 4-phosphate; Pyridoxine; Pyridoxamine; Pyridoxine phosphate; Pyridoxamine phosphate; 4-Pyridoxate; 4-Pyridoxolactone; 2-(Acetamidomethylene)succinate; 3-Hydroxy-2-methylpyridine-5-carboxylate; 4-Phospho-D-erythronate; 2-(Hydroxymethyl)-4-oxobutanoate; 3-Hydroxy-2-methylpyridine-4,5-dicarboxylate; 2-(Hydroxymethyl)-3-(acetamidomethylene)succinate; 3-Hydroxy-4-hydroxymethyl-2-methylpyridine-5-carboxylate; 2-Methyl-3-hydroxy-5-formylpyridine-4-carboxylate; Isopyridoxal; 5-Pyridoxolactone; 2-Oxo-3-hydroxy-4-phosphobutanoate; O-Phospho-4-hydroxy-L-threonine; 4-Hydroxy-L-threonine; 2-Amino-3-oxo-4-phosphonooxybutyrate; 3-Amino-2-oxopropyl phosphate

Related pathways:
Glycolysis / Gluconeogenesis; Pentose phosphate pathway; Glyoxylate and dicarboxylate metabolism; Butanoate metabolism; Thiamine metabolism
